Organism: Pasteurella multocida subsp. multocida str. Pm70. Proteins placed by automatic annotation (unreviewed entries).

Sub-pathway: D-ribulose 5-phosphate from D-glucose 6-phosphate (oxidative stage)
Step 1 of 3: glucose-6-phosphate dehydrogenase (NADP(+)) (EC 1.1.1.49); glucose-6-phosphate dehydrogenase [NAD(P)(+)] (EC 1.1.1.363). Genes: zwf (PM1549, Q9CKQ7)
  D-glucose 6-phosphate + NADP(+) = 6-phospho-D-glucono-1,5-lactone + NADPH + H(+) [RHEA:15841]
Step 2 of 3: 6-phosphogluconolactonase (EC 3.1.1.31). Genes: devB (PM1550, Q9CKQ6)
  6-phospho-D-glucono-1,5-lactone + H2O = 6-phospho-D-gluconate + H(+) [RHEA:12556]
Step 3 of 3: phosphogluconate dehydrogenase (NADP(+)-dependent, decarboxylating) (EC 1.1.1.44). Genes: gnd (PM1554, Q9CKQ2)
  6-phospho-D-gluconate + NADP(+) = D-ribulose 5-phosphate + CO2 + NADPH [RHEA:10116]

Pathway: pentose phosphate pathway (carbohydrate degradation) in Pasteurella multocida subsp. multocida str. Pm70.
